Aromatic Compound degradation in Succinimonas amylolytica DSM 2873
Subsystem of EMBL GEMs Succinimonas amylolytica DSM 2873, a genome-scale metabolic model of Succinimonas amylolytica DSM 2873. It holds 5 reactions.
The model file names no subsystems; reactions are grouped by the subsystem or pathway that their identifiers have in BiGG, VMH, KEGG or MetaCyc, so a group may be only a fragment of its pathway.

reaction | equation | compartment | EC | gene rule | PMID
BZSCD: Benzylsuccinyl-CoA dehydrogenase | FADH2 + E-Phenylitaconyl-CoA -> FAD + Benzylsuccinyl-CoA | cytosol | - | - | -
BZSCT: Benzylsuccinate CoA-transferase | Succinyl-CoA + Benzylsuccinate <-> Succinate + Benzylsuccinyl-CoA | cytosol | 2.8.3.15 | - | -
BZSS: Benzylsuccinate synthase | Fumarate + Toluene <-> Benzylsuccinate | cytosol | 4.1.99.11 | - | -
PICH: Phenylitaconyl-CoA hydratase | H2O + E-Phenylitaconyl-CoA <-> (Hydroxymethylphenyl)succinyl-CoA | cytosol | 4.2.1.- | - | -
HMPSCD: 2-[hydroxy(phenyl)methyl]-succinyl-CoA dehydrogenase | NAD+ + (Hydroxymethylphenyl)succinyl-CoA <-> H+ + NADH + O-Succinylbenzoyl-CoA | cytosol | - | - | -